Organism: Spirosoma oryzae. Proteins placed by automatic annotation (unreviewed entries).

Member: thymidylate synthase (EC 2.1.1.45). Genes: thyA (CLV58_1079, A0A2T0T2N5)
  dUMP + (6R)-5,10-methylene-5,6,7,8-tetrahydrofolate = 7,8-dihydrofolate + dTMP [RHEA:12104]

Pathway: dTTP biosynthesis (pyrimidine metabolism) in Spirosoma oryzae.
